Metabolic network rhea_XENTR of Xenopus tropicalis (Western clawed frog) (Silurana tropicalis): one group of reactions.

- NAD(+) kinase: ADP + NADP(+) + H(+) <=> NAD(+) + ATP [generic compartment 1]. Genes: nadk2
- mannose-1-phosphate guanylyltransferase: GTP + alpha-D-mannose 1-phosphate + H(+) <=> GDP-alpha-D-mannose + diphosphate [generic compartment 1]. Genes: gmppb
- selenide, water dikinase: selenophosphate + AMP + 2 H(+) + phosphate <=> hydrogenselenide + ATP + H2O [generic compartment 1]. Genes: sephs1
- [RNA-polymerase]-subunit kinase: [DNA-directed RNA polymerase] + ATP <=> phospho-[DNA-directed RNA polymerase] + ADP [generic compartment 1]. Genes: cdk12 or cdk8 or cdk9 or dyrk1a
- L-tyrosyl-[protein] + ATP <=> rheaG:10137 + ADP [generic compartment 1]. Genes: dstyk or dyrk1a or tyro3 or wee2
- polynucleotide adenylyltransferase: RNA(n) + ATP <=> diphosphate + RNA(n)-3'-adenine ribonucleotide [generic compartment 1]. Genes: tent2 or tut1 or tent5b
- [tau protein] kinase: L-seryl-[tau protein] + ATP <=> O-phospho-L-seryl-[tau protein] + ADP [generic compartment 1]. Genes: csnk1d
- RNA uridylyltransferase: RNA(n) + UTP <=> diphosphate + RNA(n)-3'-uridine ribonucleotide [generic compartment 1]. Genes: tut1
- polynucleotide 5'-hydroxyl-kinase: a 5'-end 5'-phospho-2'-deoxyribonucleoside-DNA + ADP <=> a 5'-end dephospho-2'-deoxyribonucleoside-DNA + ATP [generic compartment 1]. Genes: clp1
- non-specific serine/threonine protein kinase: O-phospho-L-seryl-[protein] + ADP <=> L-seryl-[protein] + ATP [generic compartment 1]. Genes: aurkb or cdk12 or cdk14 or cdk8 or cdk9 or dstyk or dyrk1a or mastl or hunk or csnk1d or prkcb or melk or mknk1 or mknk2 or nlk.2 or plk1 or plk4 or sgk1 or stk10 or stk40 or stk4 or tlk2
- nucleoside-diphosphate kinase: ADP + a ribonucleoside 5'-triphosphate <=> ATP + a ribonucleoside 5'-diphosphate [generic compartment 1]. Genes: ak8 or TEgg001e20.1 or nme6
- IkappaB kinase: L-seryl-[I-kappa-B protein] + ATP <=> O-phospho-L-seryl-[I-kappa-B protein] + ADP [generic compartment 1]. Genes: chuk
- 1-phosphatidylinositol 4-kinase: a 1,2-diacyl-sn-glycero-3-phospho-(1D-myo-inositol 4-phosphate) + ADP <=> a 1,2-diacyl-sn-glycero-3-phospho-(1D-myo-inositol) + ATP [generic compartment 1]. Genes: pi4k2a or pi4k2b or pi4kb
- nucleoside phosphotransferase: a 2'-deoxyribonucleoside 5'-phosphate + a ribonucleoside <=> a 2'-deoxyribonucleoside + a ribonucleoside 5'-phosphate [generic compartment 1]. Genes: nt5c2
- L-serine-phosphatidylethanolamine phosphatidyltransferase: a 1,2-diacyl-sn-glycero-3-phospho-L-serine + ethanolamine <=> a 1,2-diacyl-sn-glycero-3-phosphoethanolamine + L-serine [generic compartment 1]. Genes: ptdss1 or ptdss2
- diacylglycerol cholinephosphotransferase: CDP-choline + a 1,2-diacyl-sn-glycerol <=> CMP + a 1,2-diacyl-sn-glycero-3-phosphocholine [generic compartment 1]. Genes: cept1
- ethanolaminephosphotransferase: CMP + a 1,2-diacyl-sn-glycero-3-phosphoethanolamine <=> CDP-ethanolamine + a 1,2-diacyl-sn-glycerol [generic compartment 1]. Genes: cept1
- diacylglycerol cholinephosphotransferase: CDP-choline + 1-O-alkyl-2-acyl-sn-glycerol <=> CMP + a 1-O-alkyl-2-acyl-sn-glycero-3-phosphocholine [generic compartment 1]. Genes: cept1
- 1-alkenyl-2-acylglycerol choline phosphotransferase: CDP-choline + a 1-O-(1Z-alkenyl)-2-acyl-sn-glycerol <=> CMP + a 1-O-(1Z-alkenyl)-2-acyl-sn-glycero-3-phosphocholine [generic compartment 1]. Genes: cept1
- L-serine-phosphatidylethanolamine phosphatidyltransferase: 1-octadecanoyl-2-(9Z-octadecenoyl)-sn-glycero-3-phosphoethanolamine + L-serine <=> 1-octadecanoyl-2-(9Z-octadecenoyl)-sn-glycero-3-phospho-L-serine + ethanolamine [generic compartment 1]. Genes: ptdss2
- L-serine-phosphatidylethanolamine phosphatidyltransferase: 1-hexadecanoyl-2-(9Z-octadecenoyl)-sn-glycero-3-phospho-L-serine + ethanolamine <=> 1-hexadecanoyl-2-(9Z-octadecenoyl)-sn-glycero-3-phosphoethanolamine + L-serine [generic compartment 1]. Genes: ptdss2
- nucleoside-diphosphate kinase: ADP + a 2'-deoxyribonucleoside 5'-triphosphate <=> ATP + a 2'-deoxyribonucleoside 5'-diphosphate [generic compartment 1]. Genes: ak8 or TEgg001e20.1 or nme6
- non-specific serine/threonine protein kinase: L-threonyl-[protein] + ATP <=> O-phospho-L-threonyl-[protein] + ADP [generic compartment 1]. Genes: aurkb or cdk12 or cdk14 or cdk8 or cdk9 or dstyk or dyrk1a or mastl or hunk or csnk1d or prkcb or melk or mknk1 or mknk2 or nlk.2 or plk1 or plk4 or sgk1 or stk10 or stk40 or stk4 or tlk2
- [tau protein] kinase: L-threonyl-[tau protein] + ATP <=> O-phospho-L-threonyl-[tau protein] + ADP [generic compartment 1]. Genes: csnk1d
- protein adenylyltransferase: L-tyrosyl-[protein] + ATP <=> O-(5'-adenylyl)-L-tyrosyl-[protein] + diphosphate [generic compartment 1]. Genes: ficd
- protein adenylyltransferase: L-threonyl-[protein] + ATP <=> 3-O-(5'-adenylyl)-L-threonyl-[protein] + diphosphate [generic compartment 1]. Genes: ficd
- polynucleotide 5'-hydroxyl-kinase: a 5'-end dephospho-ribonucleoside-RNA + ATP <=> a 5'-end 5'-phospho-ribonucleoside-RNA + ADP [generic compartment 1]. Genes: clp1
- nicotinate-nucleotide adenylyltransferase: deamido-NAD(+) + diphosphate <=> nicotinate beta-D-ribonucleotide + ATP + H(+) [generic compartment 1]. Genes: nmnat2
- UMP/CMP kinase: UDP + ADP <=> UMP + ATP [generic compartment 1]. Genes: TEgg001e20.1
- uridine/cytidine kinase: uridine + ATP <=> ADP + UMP + H(+) [generic compartment 1]. Genes: uck2
- 1-phosphatidylinositol-5-phosphate 4-kinase: ADP + a 1,2-diacyl-sn-glycero-3-phospho-(1D-myo-inositol-4,5-bisphosphate) <=> ATP + a 1,2-diacyl-sn-glycero-3-phospho-(1D-myo-inositol-5-phosphate) [generic compartment 1]. Genes: pip4k2c
- ribose-phosphate diphosphokinase: alpha-D-ribofuranose 5-phosphate + ATP <=> 5-phospho-alpha-D-ribose 1-diphosphate + AMP + 3 H(+) [generic compartment 1]. Genes: prps2
- UMP/CMP kinase: CDP + ADP <=> CMP + ATP [generic compartment 1]. Genes: TEgg001e20.1
- gluconokinase: ADP + 6-phospho-D-gluconate + H(+) <=> D-gluconate + ATP [generic compartment 1]. Genes: idnk
- D-ribitol-5-phosphate cytidylyltransferase: CTP + D-ribitol 5-phosphate + H(+) <=> diphosphate + CDP-L-ribitol [generic compartment 1]. Genes: crppa
- GDP-D-glucose phosphorylase: GDP + alpha-D-glucose 1-phosphate + H(+) <=> GDP-alpha-D-glucose + phosphate [generic compartment 1]. Genes: gdpgp1
- uridine/cytidine kinase: CMP + ADP + H(+) <=> cytidine + ATP [generic compartment 1]. Genes: uck2
- adenylate kinase: 2 ADP <=> AMP + ATP [generic compartment 1]. Genes: ak2 or ak8
- nicotinamide-nucleotide adenylyltransferase: diphosphate + NAD(+) <=> ATP + H(+) + beta-nicotinamide D-ribonucleotide [generic compartment 1]. Genes: nmnat2
- UMP/CMP kinase: ADP + dCDP <=> ATP + dCMP [generic compartment 1]. Genes: TEgg001e20.1

Group: Transferases: transferring phosphorus-containing groups (EC 2.7)
